# RNA processing > spliceosome-mediated pre-mRNA splicing > U2-type major spliceosome > U2 snRNP complex > RNA splicing factor 3B subcomplex > component *(SF3B7/SAP14b)

Organism: Solanum tuberosum
Source: MapMan bin assignment (Mercator4 v7, UniTato)

Genes assigned to this bin (2):
- LOC102587171 (PHD finger-like domain-containing protein 5B)
- Soltu.DM.12G027740

Identifier: 15.1.1.2.4.7
Parent bin: RNA processing > spliceosome-mediated pre-mRNA splicing > U2-type major spliceosome > U2 snRNP complex > RNA splicing factor 3B subcomplex
